# Photosynthesis > photophosphorylation > ATP synthase complex > peripheral CF1 subcomplex > subunit beta

Organism: Cucumis sativus L.
Source: MapMan bin assignment (PLAZA 5.0)

Genes assigned to this bin (1):
- CsaV3_UNG203700

Identifier: 1.1.9.2.2
Parent bin: Photosynthesis > photophosphorylation > ATP synthase complex > peripheral CF1 subcomplex
